One subsystem of Hypericibacter-adhaerens (paromita98/RECONSTRUCTION-OF-GENOME-SCALE-METABOLIC-MODEL), a genome-scale metabolic model of Hypericibacter adhaerens: 29 reactions and 6 genes.

1. Succinyl-CoA:acetyl-CoA C-acyltransferase, EC 2.3.1.9, 2.3.1.16
   CoA + 3-Oxoadipyl-CoA → Acetyl-CoA + Succinyl-CoA  (cytosol)
   Genes: NZ_CP042582_1_4502391_4503671 or NZ_CP042582_1_4973085_4971922

2. acetyl-CoA:propanoyl-CoA 2-C-acetyltransferase, EC 2.3.1.9, 2.3.1.16
   Acetyl-CoA + Propionyl-CoA ⇌ CoA + 2-Methylacetoacetyl-CoA  (cytosol)
   Genes: NZ_CP042582_1_4502391_4503671 or NZ_CP042582_1_4973085_4971922

3. butanoyl-CoA:acetyl-CoA C-butanoyltransferase, EC 2.3.1.9, 2.3.1.16
   Acetyl-CoA + Butyryl-CoA ⇌ CoA + 3-Oxohexanoyl-CoA  (cytosol)
   Genes: NZ_CP042582_1_4502391_4503671 or NZ_CP042582_1_4973085_4971922

4. (3R)-3-Hydroxyacyl-CoA:NADP+ oxidoreductase, EC 1.1.1.36
   H+ + NADPH + 3-Oxohexanoyl-CoA ⇌ NADP + (R)-Hydroxyhexanoyl-CoA  (cytosol)
   Genes: NZ_CP042582_1_4971779_4971060 or NZ_CP042582_1_889188_889964

5. Octanoyl-CoA:acetyl-CoA C-acyltransferase, EC 2.3.1.9, 2.3.1.16
   Acetyl-CoA + Octanoyl-CoA ⇌ CoA + 3-Oxodecanoyl-CoA  (cytosol)
   Genes: NZ_CP042582_1_4502391_4503671 or NZ_CP042582_1_4973085_4971922

6. (3R)-3-Hydroxyacyl-CoA:NADP+ oxidoreductase, EC 1.1.1.36
   H+ + NADPH + 3-Oxodecanoyl-CoA ⇌ NADP + (R)-Hydroxydecanoyl-CoA  (cytosol)
   Genes: NZ_CP042582_1_4971779_4971060 or NZ_CP042582_1_889188_889964

7. myristoyl-CoA:acetylCoA C-myristoyltransferase, EC 2.3.1.9, 2.3.1.16
   Acetyl-CoA + Myristoyl-CoA ⇌ CoA + 3-Oxopalmitoyl-CoA  (cytosol)
   Genes: NZ_CP042582_1_4502391_4503671 or NZ_CP042582_1_4973085_4971922

8. Decanoyl-CoA:acetyl-CoA C-acyltransferase, EC 2.3.1.9, 2.3.1.16
   Acetyl-CoA + Decanoyl-CoA ⇌ CoA + 3-Oxododecanoyl-CoA  (cytosol)
   Genes: NZ_CP042582_1_4502391_4503671 or NZ_CP042582_1_4973085_4971922

9. (R)-Hydroxyacyl-CoA:NADP oxidoreductase, EC 1.1.1.36
   H+ + NADPH + 3-Oxododecanoyl-CoA ⇌ NADP + (R)-3-Hydroxydodecanoyl-CoA  (cytosol)
   Genes: NZ_CP042582_1_4971779_4971060 or NZ_CP042582_1_889188_889964

10. Hexanoyl-CoA:acetyl-CoA C-acyltransferase, EC 2.3.1.9, 2.3.1.16
   Acetyl-CoA + Hexanoyl-CoA ⇌ CoA + 3-Oxooctanoyl-CoA  (cytosol)
   Genes: NZ_CP042582_1_4502391_4503671 or NZ_CP042582_1_4973085_4971922

11. (3R)-3-Hydroxyacyl-CoA:NADP+ oxidoreductase, EC 1.1.1.36
   H+ + NADPH + 3-Oxooctanoyl-CoA ⇌ NADP + (R)-Hydroxyoctanoyl-CoA  (cytosol)
   Genes: NZ_CP042582_1_4971779_4971060 or NZ_CP042582_1_889188_889964

12. rxn03796, EC 2.3.1.9, 2.3.1.16
   CoA + Benzoyl acetyl-CoA ⇌ H+ + Acetyl-CoA + Benzoyl-CoA  (cytosol)
   Genes: NZ_CP042582_1_4502391_4503671 or NZ_CP042582_1_4973085_4971922

13. Acyl-CoA:acetyl-CoA C-acyltransferase, EC 2.3.1.9, 2.3.1.16
   Acetyl-CoA + Acyl-CoA ⇌ CoA + 3-Oxoacyl-CoA  (cytosol)
   Genes: NZ_CP042582_1_4502391_4503671 or NZ_CP042582_1_4973085_4971922

14. (3R)-3-Hydroxyacyl-CoA:NADP+ oxidoreductase, EC 1.1.1.36
   NADP + (R)-3-Hydroxyacyl-CoA ⇌ H+ + NADPH + 3-Oxoacyl-CoA  (cytosol)
   Genes: NZ_CP042582_1_4971779_4971060 or NZ_CP042582_1_889188_889964

15. Lauroyl-CoA:acetyl-CoA C-acyltransferase, EC 2.3.1.9, 2.3.1.16
   Acetyl-CoA + Lauroyl-CoA ⇌ CoA + 3-Oxotetradecanoyl-CoA  (cytosol)
   Genes: NZ_CP042582_1_4502391_4503671 or NZ_CP042582_1_4973085_4971922

16. (3R)-3-Hydroxyacyl-CoA:NADP+ oxidoreductase, EC 1.1.1.36
   H+ + NADPH + 3-Oxotetradecanoyl-CoA ⇌ NADP + (R)-3-hydroxytetradecanoyl-coa  (cytosol)
   Genes: NZ_CP042582_1_4971779_4971060 or NZ_CP042582_1_889188_889964

17. rxn07681, EC 2.3.1.9, 2.3.1.16
   Acetyl-CoA + OPC6-CoA ⇌ CoA + 3-Oxo-OPC8-CoA  (cytosol)
   Genes: NZ_CP042582_1_4502391_4503671 or NZ_CP042582_1_4973085_4971922

18. rxn07685, EC 2.3.1.9, 2.3.1.16
   Acetyl-CoA + OPC4-CoA ⇌ CoA + 3-Oxo-OPC6-CoA  (cytosol)
   Genes: NZ_CP042582_1_4502391_4503671 or NZ_CP042582_1_4973085_4971922

19. rxn07689, EC 2.3.1.9, 2.3.1.16
   Acetyl-CoA + (+)-7-Isojasmonic acid CoA ⇌ CoA + 3-Oxo-OPC4-CoA  (cytosol)
   Genes: NZ_CP042582_1_4502391_4503671 or NZ_CP042582_1_4973085_4971922

20. rxn07727, EC 2.3.1.9, 2.3.1.16
   Acetyl-CoA + (4Z,7Z,10Z,13Z,16Z,19Z)-Docosahexaenoyl-CoA ⇌ CoA + (6Z,9Z,12Z,15Z,18Z,21Z)-3-Oxotetracosahexa-6,9,12,15,18,21-enoyl-CoA  (cytosol)
   Genes: NZ_CP042582_1_4502391_4503671 or NZ_CP042582_1_4973085_4971922

21. rxn07743, EC 2.3.1.9, 2.3.1.16
   Acetyl-CoA + (4Z,7Z,10Z,13Z,16Z)-Docosapentaenoyl-CoA ⇌ CoA + (6Z,9Z,12Z,15Z,18Z)-3-Oxotetracosapenta-6,9,12,15,18-enoyl-CoA  (cytosol)
   Genes: NZ_CP042582_1_4502391_4503671 or NZ_CP042582_1_4973085_4971922

22. 7-methyl-3-oxo-6-octenoyl-CoA:acetyl-CoA C-acyltransferase, EC 2.3.1.9, 2.3.1.16
   CoA + 7-Methyl-3-oxo-6-octenoyl-CoA ⇌ Acetyl-CoA + 5-Methylhex-4-enoyl-CoA  (cytosol)
   Genes: NZ_CP042582_1_4502391_4503671 or NZ_CP042582_1_4973085_4971922

23. 3-methylcrotonyl-CoA:acetyl-CoA C-acyltransferase, EC 2.3.1.9, 2.3.1.16
   CoA + 5-Methyl-3-oxo-4-hexenoyl-CoA ⇌ H+ + Acetyl-CoA + Dimethylacryloyl-CoA  (cytosol)
   Genes: NZ_CP042582_1_4502391_4503671 or NZ_CP042582_1_4973085_4971922

24. Butanoate:CoA ligase (AMP-forming), EC 6.2.1.3
   ATP + CoA + Butyrate → PPi + H+ + AMP + Butyryl-CoA  (cytosol)
   Genes: NZ_CP042582_1_3287269_3285674

25. acetyl-CoA C-acyltransferase, putative / 3-ketoacyl-CoA thiolase, putative, EC 2.3.1.9, 2.3.1.16
   CoA + 3alpha,7alpha-Dihydroxy-5beta-24-oxocholestanoyl-CoA → Propionyl-CoA + Chenodeoxyglycocholoyl-CoA  (cytosol)
   Genes: NZ_CP042582_1_4502391_4503671 or NZ_CP042582_1_4973085_4971922

26. 3-ketoacyl-CoA thiolase, EC 2.3.1.9, 2.3.1.16
   CoA + 3-Oxostearoyl-CoA → H+ + Acetyl-CoA + Palmitoyl-CoA  (cytosol)
   Genes: NZ_CP042582_1_4502391_4503671 or NZ_CP042582_1_4973085_4971922

27. 3_Hydroxybutyryl_CoA_reductase, EC 1.1.1.36
   NAD + M_3_Hydroxybutyryl_CoA ⇌ 2 H+ + NADH + Acetoacetyl-CoA  (cytosol)
   Genes: NZ_CP042582_1_4971779_4971060 or NZ_CP042582_1_889188_889964

28. (R)-3-Hydroxybutanoyl-CoA:NADP+ oxidoreductase, EC 1.1.1.36
   H+ + NADPH + Acetoacetyl-CoA → NADP + (R)-3-Hydroxybutanoyl-CoA  (cytosol)
   Genes: NZ_CP042582_1_4971779_4971060 or NZ_CP042582_1_889188_889964

29. (S)-3-Hydroxybutanoyl-CoA:NADP+ oxidoreductase, EC 1.1.1.36
   2 H+ + NADPH + Acetoacetyl-CoA → NADP + 3-Hydroxybutanoyl-CoA  (cytosol)
   Genes: NZ_CP042582_1_4930486_4931340 or NZ_CP042582_1_4971779_4971060 or NZ_CP042582_1_889188_889964

Subsystem: 4-oxopentanoate degradation